MapMan bin: RNA processing > RNA surveillance > mRNA deadenylation-dependent decay > XRN4-exoribonuclease cofactor (LARP1)
Species: Cucumis sativus L.
Database: MapMan bin assignment (PLAZA 5.0)
Identifier: 16.4.2.4
Parent bin: RNA processing > RNA surveillance > mRNA deadenylation-dependent decay

Genes assigned to this bin (1):
- CsaV3_4G017360
